Organism: Podarcis muralis. Proteins placed by automatic annotation (unreviewed entries).

Sub-pathway: L-glutamate from L-proline
Step 2 of 2: L-glutamate gamma-semialdehyde dehydrogenase (EC 1.2.1.88). Genes: ALDH4A1 (A0A670IYF6)
  L-glutamate 5-semialdehyde + NAD(+) + H2O = L-glutamate + NADH + 2 H(+) [RHEA:30235]

Pathway: L-proline degradation into L-glutamate (amino-acid degradation) in Podarcis muralis.
